23S rRNA modification in Jonquetella anthropi DSM 22815

Genome GCF_000237805.1 (Synergistota); 4 of 12 orthologous groups present.

- RlmH, 23S rRNA pseudoU1915 N3-methylase RlmH (COG1576; EC 2.1.1.177): JONANDRAFT_RS01875 (WP_008520282.1, 156 aa)
  pseudouridine(1915) in 23S rRNA + S-adenosyl-L-methionine = N(3)-methylpseudouridine(1915) in 23S rRNA + S-adenosyl-L-homocysteine + H(+)
- RlmN, 23S rRNA A2503 and tRNA A37 adenine C2-methylase RlmN (COG0820; EC 2.1.1.192): JONANDRAFT_RS00235 (WP_008522294.1, 352 aa)
  (1) adenosine(2503) in 23S rRNA + 2 reduced [2Fe-2S]-[ferredoxin] + 2 S-adenosyl-L-methionine = 2-methyladenosine(2503) in 23S rRNA + 5'-deoxyadenosine + L-methionine + 2 oxidized [2Fe-2S]-[ferredoxin] + S-adenosyl-L-homocysteine. (2) adenosine(37) in tRNA + 2 reduced [2Fe-2S]-[ferredoxin] + 2 S-adenosyl-L-methionine = 2-methyladenosine(37) in tRNA + 5'-deoxyadenosine + L-methionine + 2 oxidized [2Fe-2S]-[ferredoxin] + S-adenosyl-L-homocysteine
- RluA, 23S rRNA- or tRNA-specific pseudouridine synthase RluA (COG0564; EC 5.4.99.28;EC 5.4.99.29): JONANDRAFT_RS03305 (WP_008520948.1, 301 aa), JONANDRAFT_RS07340 (WP_008523406.1, 307 aa)
  uridine(32) in tRNA = pseudouridine(32) in tRNA; uridine(746) in 23S rRNA = pseudouridine(746) in 23S rRNA
- YhaM, 23S rRNA maturation 3'-5' exoribonuclease YhaM (COG3481): JONANDRAFT_RS07335 (WP_008523405.1, 360 aa)
Not found in this genome: RlmE (COG0293), RlmF (COG3129), RlmJ (COG2961), RlmK (COG1092), RlmL (COG0116), RlmM (COG2933), RlhA (COG0826), MrnC (COG1939)
